AGORA2 Staphylococcus lugdunensis ACS 027 V Sch2: Alanine and aspartate metabolism
Organism: Staphylococcus lugdunensis ACS 027 V Sch2
10 reactions and 11 genes.

reaction | equation | compartment | EC | gene rule | PMID
L-alanine dehydrogenase | L-alanine + H2O + NAD+ => H+ + NADH + Ammonium + Pyruvate | cytosol | 1.4.1.1 | 883164.3.225.peg or 883164.3.2339.peg | -
ala-L[c]:3-oxopropanoate aminotransferase | 2-methyl-3-oxopropanoate + L-alanine <=> (S)-3-aminoisobutyric acid + Pyruvate | cytosol | 2.6.1.18 | dat | -
Alanine Racemase | L-alanine <=> D-alanine | cytosol | 5.1.1.1 | 883164.3.1628.peg | -
D-alanine--D-alanine ligase (EC 6.3.2.4) | 2 D-alanine + ATP => ADP + D-Alanyl-D-alanine + H+ + phosphate | cytosol | 6.3.2.4 | - | -
D-Aspartate:2-oxoglutarate aminotransferase | 4-hydroxy-2-oxoglutarate(2-) + D-aspartate <=> erythro-4-hydroxy-L-glutamate(1-) + Oxaloacetate | cytosol | - | dat | -
Aspartate Transaminase | 2-Oxoglutarate + L-aspartate <=> L-glutamate + Oxaloacetate | cytosol | 2.6.1.1 | 883164.3.1716.peg or 883164.3.36.peg | -
N-Acetyl-L-Aspartate Amidohydrolase | N-acetyl-L-aspartate(2-) + H2O => Acetate + L-aspartate | cytosol | 3.5.1.15 | HMPREF9308_RS00260 | -
Argininosuccinate Synthase | L-aspartate + ATP + L-citrulline => AMP + N(omega)-(L-Arginino)succinate + H+ + Diphosphate | cytosol | 6.3.4.5 | 883164.3.891_23.peg | -
Argininosuccinate Lyase | N(omega)-(L-Arginino)succinate <=> L-arginine + Fumarate | cytosol | 4.3.2.1 | 883164.3.61_25.peg or 883164.3.892_26.peg | -
L-Asparagine Amidohydrolase / Cyanoamino Acid Metabolism / Nitrogen Metabolism Ec:3.5.1.1 Ec:3.5.1.38 | L-asparagine + H2O => L-aspartate + Ammonium | cytosol | 3.5.1.38 | 883164.3.431_15.peg | -

Genes: 883164.3.225.peg, 883164.3.2339.peg, 883164.3.1628.peg, 883164.3.61_25.peg, 883164.3.892_26.peg, 883164.3.891_23.peg, 883164.3.1716.peg, 883164.3.36.peg, dat, HMPREF9308_RS00260, 883164.3.431_15.peg